Pyruvate oxidation in Mumia ZJ1417

Genome GCF_014127285.1 (Actinomycetota); 8 of 10 orthologous groups present.

- AcoB, Pyruvate/2-oxoglutarate/acetoin dehydrogenase complex, dehydrogenase (E1) component, beta subunit (COG0022; EC 1.2.4.1): H4N58_RS18700 (WP_167251256.1, 328 aa)
  N(6)-[(R)-lipoyl]-L-lysyl-[protein] + pyruvate + H(+) = N(6)-[(R)-S(8)-acetyldihydrolipoyl]-L-lysyl-[protein] + CO2
- AceF, Pyruvate/2-oxoglutarate dehydrogenase complex, dihydrolipoamide acyltransferase (E2) component (COG0508; EC 2.3.1.12): H4N58_RS05815 (WP_167007477.1, 1226 aa), H4N58_RS07455 (WP_167251912.1, 622 aa), H4N58_RS18695 (WP_167251258.1, 444 aa)
  N(6)-[(R)-dihydrolipoyl]-L-lysyl-[protein] + acetyl-CoA = N(6)-[(R)-S(8)-acetyldihydrolipoyl]-L-lysyl-[protein] + CoA
- PorA, Pyruvate:ferredoxin oxidoreductase or related 2-oxoacid:ferredoxin oxidoreductase, alpha subunit (COG0674; EC 1.2.7.1): H4N58_RS16880 (WP_167251588.1, 632 aa)
  2 oxidized [2Fe-2S]-[ferredoxin] + pyruvate + CoA = 2 reduced [2Fe-2S]-[ferredoxin] + acetyl-CoA + CO2 + H(+)
- PorB, Pyruvate:ferredoxin oxidoreductase or related 2-oxoacid:ferredoxin oxidoreductase, beta subunit (COG1013; EC 1.2.7.1): H4N58_RS16885 (WP_167251586.1, 358 aa)
  2 oxidized [2Fe-2S]-[ferredoxin] + pyruvate + CoA = 2 reduced [2Fe-2S]-[ferredoxin] + acetyl-CoA + CO2 + H(+)
- PorG, Pyruvate:ferredoxin oxidoreductase or related 2-oxoacid:ferredoxin oxidoreductase, gamma subunit (COG1014; EC 1.2.7.1): H4N58_RS13770 (WP_167250222.1, 1163 aa), H4N58_RS16880 (WP_167251588.1, 632 aa)
  2 oxidized [2Fe-2S]-[ferredoxin] + pyruvate + CoA = 2 reduced [2Fe-2S]-[ferredoxin] + acetyl-CoA + CO2 + H(+)
- AcoA, TPP-dependent pyruvate or acetoin dehydrogenase subunit alpha (COG1071; EC 1.2.4.1): H4N58_RS18705 (WP_167006780.1, 369 aa)
  N(6)-[(R)-lipoyl]-L-lysyl-[protein] + pyruvate + H(+) = N(6)-[(R)-S(8)-acetyldihydrolipoyl]-L-lysyl-[protein] + CO2
- PflD, Pyruvate-formate lyase (COG1882; EC 2.3.1.54): H4N58_RS03575 (WP_167248991.1, 754 aa)
  formate + acetyl-CoA = pyruvate + CoA
- AceE, Pyruvate dehydrogenase complex, dehydrogenase (E1) component (COG2609; EC 1.2.4.1): H4N58_RS07140 (WP_167008062.1, 920 aa)
  N(6)-[(R)-lipoyl]-L-lysyl-[protein] + pyruvate + H(+) = N(6)-[(R)-S(8)-acetyldihydrolipoyl]-L-lysyl-[protein] + CO2
Not found in this genome: PorD (COG1144), PDC1 (COG3961)
